7,8-dihydroneopterin triphosphate biosynthesis in Pelagimonas phthalicica

Class: Cofactor biosynthesis. Proteins placed by automatic annotation (unreviewed entries).

Sub-pathway: 7,8-dihydroneopterin triphosphate from GTP
Step 1 of 1: GTP cyclohydrolase I (EC 3.5.4.16). Genes: folE2 (TRP8649_01999, A0A238JB34)
  GTP + H2O = 7,8-dihydroneopterin 3'-triphosphate + formate + H(+) [RHEA:17473]
